A KEGG organism pathway
Organism: Temnothorax longispinosus (Eukaryotes > Animals > Insects > Hymenoptera)
Projected from a reference pathway through KEGG orthologs, so not all of it need apply to this organism.
Only part of this genome's gene assignments is listed here.

## Reaction sequence 1
1) D-Mannose => D-Mannose 6-phosphate. ATP + D-Mannose <=> ADP + D-Mannose 6-phosphate (R01326, EC 2.7.1.1). Catalysed by hexokinase: Hex-a (139808602), 139820216.
2) D-Mannose 6-phosphate <=> D-Mannose 1-phosphate (R01818, EC 5.4.2.8). Catalysed by phosphomannomutase: Pmm2 (139823123).
3) D-Mannose 1-phosphate => GDP-mannose. GTP + D-Mannose 1-phosphate <=> Diphosphate + GDP-mannose (R00885, EC 2.7.7.13). Catalysed by mannose-1-phosphate guanylyltransferase: Gmppb (139809034), Gmppa (139818441).

## Reaction sequence 2
1) GDP-mannose => GDP-4-dehydro-6-deoxy-D-mannose. GDP-mannose <=> GDP-4-dehydro-6-deoxy-D-mannose + H2O (R00888, EC 4.2.1.47). Catalysed by GDPmannose 4,6-dehydratase: Gmd (139812544).
2) GDP-4-dehydro-6-deoxy-D-mannose => GDP-L-fucose. GDP-L-fucose + NADP+ <=> GDP-4-dehydro-6-deoxy-D-mannose + NADPH + H+ (R05692, EC 1.1.1.271). Catalysed by GDP-L-fucose synthase: Gmer (139816360).

## Further reactions
- D-Fructose 6-phosphate <=> D-Mannose 6-phosphate. D-Mannose 6-phosphate <=> D-Fructose 6-phosphate (R00772, EC 5.3.1.8). Catalysed by mannose-6-phosphate isomerase: Mpi (139812414).
- D-Fructose => D-Fructose 6-phosphate. ATP + D-Fructose <=> ADP + D-Fructose 6-phosphate (R00760, EC 2.7.1.1). Catalysed by hexokinase: Hex-a, 139820216.
- D-Fructose 6-phosphate => D-Fructose 1,6-bisphosphate. ATP + D-Fructose 6-phosphate <=> ADP + D-Fructose 1,6-bisphosphate (R00756, EC 2.7.1.11). Catalysed by 6-phosphofructokinase 1: Pfk (139821128).
- D-Fructose 1,6-bisphosphate => D-Fructose 6-phosphate. D-Fructose 1,6-bisphosphate + H2O <=> D-Fructose 6-phosphate + Orthophosphate (R00762, EC 3.1.3.11). Catalysed by fructose-1,6-bisphosphatase I: Fbp (139815861).
- D-Fructose 1,6-bisphosphate <=> D-Glyceraldehyde 3-phosphate. D-Fructose 1,6-bisphosphate <=> Glycerone phosphate + D-Glyceraldehyde 3-phosphate (R01068, EC 4.1.2.13). Catalysed by fructose-bisphosphate aldolase, class I: 139814868, Ald1 (139815323).
- D-Glyceraldehyde 3-phosphate <=> Glycerone phosphate (R01015, EC 5.3.1.1). Catalysed by triosephosphate isomerase (TIM): Tpi (139811999).
- beta-D-Fructose 2,6-bisphosphate => D-Fructose 6-phosphate. beta-D-Fructose 2,6-bisphosphate + H2O <=> D-Fructose 6-phosphate + Orthophosphate (R00763, EC 3.1.3.46). Catalysed by 6-phosphofructo-2-kinase / fructose-2,6-biphosphatase 3: 139820621; 6-phosphofructo-2-kinase / fructose-2,6-biphosphatase 2: Pfrx (139808799).
- D-Fructose 1-phosphate <=> Glycerone phosphate + D-Glyceraldehyde (R02568, EC 4.1.2.13). Catalysed by fructose-bisphosphate aldolase, class I: 139814868, Ald1.
- beta-D-Fructose 2,6-bisphosphate => beta-D-Fructose 6-phosphate. beta-D-Fructose 2,6-bisphosphate + H2O <=> beta-D-Fructose 6-phosphate + Orthophosphate (R02731, EC 3.1.3.46). Catalysed by 6-phosphofructo-2-kinase / fructose-2,6-biphosphatase 3: 139820621.
- D-Sorbitol <=> D-Fructose. D-Sorbitol + NAD+ <=> D-Fructose + NADH + H+ (R00875, EC 1.1.1.14). Catalysed by L-iditol 2-dehydrogenase: 139819434.
- D-Sorbitol <=> alpha-D-Glucose. D-Sorbitol + NADP+ <=> alpha-D-Glucose + NADPH + H+ (R01787, EC 1.1.1.21). Catalysed by aldehyde reductase: 139808907.

Name of this pathway: Fructose and mannose metabolism - Temnothorax longispinosus
KEGG pathway tln00051
Class: Metabolism > Carbohydrate metabolism

## Modules complete in this genome
- GDP-L-Fuc biosynthesis, GDP-Man => GDP-L-Fuc (M01016)
- GDP-Man biosynthesis, Man => GDP-Man (M01015)
- GDP-Man biosynthesis, Fru-6P => GDP-Man (M01000)
